Clusters of the STRING functional association network
Organism: Trifolium pratense

Complex I biogenesis, and Cytochrome complex: L195_g059682, L195_g053755, L195_g054068, L195_g046217, L195_g064039, L195_g027312, L195_g029777, L195_g029886, L195_g030414, L195_g030670, L195_g035191, L195_g035257, L195_g036303, L195_g038065, L195_g038839, L195_g038925, L195_g041635, L195_g042656, L195_g044562, L195_g045343, L195_g047196, L195_g047453, L195_g016696, L195_g017504, L195_g019447, L195_g020964, L195_g021406, L195_g023441, L195_g023468, L195_g024108, L195_g024687, L195_g000582, L195_g001023, L195_g001622, L195_g002625, L195_g003314, L195_g003367, L195_g003855, L195_g003974, L195_g004026, L195_g005369, L195_g005587, L195_g005687, L195_g006317, L195_g007726, L195_g008330, L195_g009163, L195_g009170, L195_g010553, L195_g011607, L195_g011619, L195_g011680, L195_g011982, L195_g012684, L195_g013266, L195_g013537, L195_g013693
Complex I biogenesis, and Acyl carrier protein (ACP): L195_g059682, L195_g053755, L195_g054068, L195_g046217, L195_g029777, L195_g029886, L195_g030414, L195_g030670, L195_g035191, L195_g035257, L195_g036303, L195_g038065, L195_g038839, L195_g042656, L195_g044562, L195_g045343, L195_g047196, L195_g047453, L195_g016696, L195_g017504, L195_g019447, L195_g020964, L195_g021406, L195_g023468, L195_g024108, L195_g024687, L195_g000582, L195_g001023, L195_g001622, L195_g002625, L195_g003314, L195_g003367, L195_g003855, L195_g003974, L195_g005369, L195_g005587, L195_g006317, L195_g008330, L195_g009163, L195_g009170, L195_g010553, L195_g011607, L195_g011619, L195_g011680, L195_g011982, L195_g012684, L195_g013537, L195_g013693
Mixed, incl. NADH dehydrogenase (ubiquinone) activity, and Acyl binding: L195_g053755, L195_g054068, L195_g029886, L195_g030670, L195_g035191, L195_g038839, L195_g042656, L195_g044562, L195_g047196, L195_g016696, L195_g019447, L195_g020964, L195_g000582, L195_g001622, L195_g002625, L195_g003314, L195_g003367, L195_g003855, L195_g003974, L195_g010553, L195_g011619, L195_g011680, L195_g011982, L195_g012684, L195_g013693
NADH dehydrogenase (ubiquinone) activity, and Mitochondrial electron transport, ubiquinol to cytochrome c: L195_g053755, L195_g054068, L195_g038839, L195_g044562, L195_g047196, L195_g016696, L195_g000582, L195_g003314, L195_g003367, L195_g003855, L195_g003974, L195_g012684, L195_g013693
NADH dehydrogenase (ubiquinone) activity, and NADH dehydrogenase: L195_g053755, L195_g038839, L195_g044562, L195_g047196, L195_g000582, L195_g003314, L195_g003855, L195_g012684
Acyl binding, and Mitochondrial electron transport, NADH to ubiquinone: L195_g029886, L195_g035191, L195_g042656, L195_g019447, L195_g020964, L195_g002625, L195_g010553, L195_g011619, L195_g011680, L195_g011982
Mitochondrial electron transport, NADH to ubiquinone, and DNA-templated transcriptional start site selection: L195_g029886, L195_g042656, L195_g019447, L195_g020964, L195_g010553
Complex I biogenesis, and Acyl carrier protein, chloroplastic: L195_g059682, L195_g046217, L195_g029777, L195_g030414, L195_g035257, L195_g036303, L195_g038065, L195_g045343, L195_g047453, L195_g017504, L195_g021406, L195_g023468, L195_g024108, L195_g024687, L195_g001023, L195_g005369, L195_g005587, L195_g006317, L195_g008330, L195_g009163, L195_g009170, L195_g011607, L195_g013537
NADH dehydrogenase (ubiquinone) activity, and NADH ubiquinone oxidoreductase subunit NDUFA12: L195_g029777, L195_g035257, L195_g038065, L195_g047453, L195_g017504, L195_g023468, L195_g024108, L195_g008330
Methyltransferase small domain, and Peptide chain release factor class I superfamily: L195_g029043, L195_g030063, L195_g000276, L195_g000768, L195_g000979
NADH dehydrogenase (ubiquinone) activity, and Cytochrome c1: L195_g059682, L195_g046217, L195_g030414, L195_g036303, L195_g021406, L195_g001023, L195_g006317, L195_g009163, L195_g011607, L195_g013537
Mixed, incl. Cytochrome c1, and Thioredoxin-like [2Fe-2S] ferredoxin: L195_g030414, L195_g036303, L195_g021406, L195_g001023, L195_g006317
Mitochondrial electron transport, ubiquinol to cytochrome c, and Respiratory chain complex IV: L195_g027312, L195_g023441, L195_g004026, L195_g005687, L195_g007726, L195_g013266
Cytochrome complex, and Peptidase M16, zinc-binding site: L195_g051926, L195_g033687, L195_g034525, L195_g046246, L195_g020568, L195_g025566, L195_g026750, L195_g004411, L195_g007339, L195_g008042, L195_g010492
Cytochrome complex: L195_g051926, L195_g033687, L195_g046246, L195_g025566, L195_g007339
Mixed, incl. Ubiquinone binding, and NADH dehydrogenase: L195_g048304, L195_g038291, L195_g021148, L195_g003978, L195_g013011
NADH dehydrogenase complex, and Electron transport from NADPH to Ferredoxin: L195_g052521, L195_g053266, L195_g054049, L195_g055237, L195_g056003, L195_g057364, L195_g027782, L195_g029219, L195_g029557, L195_g021437, L195_g034527, L195_g037881, L195_g037962, L195_g044401, L195_g045816, ferredoxin, L195_g018207, L195_g026424, L195_g000479, L195_g001103, L195_g001384, L195_g005191, L195_g006378, L195_g009445, L195_g010708, L195_g010709, L195_g010888, L195_g014819
NADH dehydrogenase complex, and Electron transport from NADPH to Ferredoxin: L195_g052521, L195_g053266, L195_g056003, L195_g057364, L195_g027782, L195_g029219, L195_g029557, L195_g021437, L195_g034527, L195_g037962, L195_g045816, ferredoxin, L195_g018207, L195_g026424, L195_g000479, L195_g001103, L195_g001384, L195_g005191, L195_g006378, L195_g010708, L195_g010709, L195_g010888, L195_g014819
NADH dehydrogenase complex, and Trimeric LpxA-like superfamily: L195_g053266, L195_g027782, L195_g029557, L195_g021437, L195_g034527, L195_g045816, ferredoxin, L195_g018207, L195_g026424, L195_g000479, L195_g001103, L195_g010708, L195_g010709, L195_g014819
Mixed, incl. NADH-ubiquinone oxidoreductase 11kDa subunit, and Electron transport from NADPH to Ferredoxin: L195_g027782, L195_g029557, L195_g021437, L195_g034527, ferredoxin, L195_g026424, L195_g000479, L195_g010709
Mixed, incl. NADH-ubiquinone oxidoreductase 11kDa subunit, and Electron transport from NADPH to Ferredoxin: L195_g056003, L195_g057364, L195_g001384, L195_g005191, L195_g006378
Elongation factor 4, and OBG-type GTPase: L195_g027654, L195_g019944, L195_g025650, L195_g025900, L195_g006196
Complex I biogenesis: L195_g055726, L195_g029990, L195_g033479, L195_g037079, L195_g038685, L195_g039206, L195_g047046, L195_g047914, L195_g021611, L195_g005126, L195_g013734
Mitochondrial respiratory chain complex I assembly: L195_g033479, L195_g037079, L195_g039206, L195_g047046, L195_g021611, L195_g013734
Mixed, incl. GTPase HflX, and Threonine-tRNA ligase, class IIa, anticodon-binding domain: L195_g056276, L195_g031409, L195_g036228, L195_g042452, L195_g017067, L195_g021389, L195_g000986, L195_g001464, L195_g004796, L195_g008497, L195_g014636
Mixed, incl. Threonine-tRNA ligase, class IIa, anticodon-binding domain, and GTP1/OBG: L195_g056276, L195_g031409, L195_g042452, L195_g001464, L195_g004796, L195_g014636
mRNA cap guanine-N7 methyltransferase: L195_g052796, L195_g046621, L195_g047787, L195_g015877, L195_g007835
Mostly uncharacterized, incl. Leucine Rich Repeat, and Disease resistance protein, RPW8-like: L195_g049325, L195_g050539, L195_g056678, L195_g035212, L195_g038847, L195_g038844, L195_g042976, L195_g044627, L195_g018332, L195_g022458, L195_g011759
Mixed, incl. Leucine Rich Repeat, and Disease resistance protein, RPW8-like: L195_g049325, L195_g035212, L195_g042976, L195_g044627, L195_g018332
Glutathione S-transferase, N-terminal, and Glutathione peroxidase activity: L195_g048226, L195_g048813, L195_g049560, L195_g049642, L195_g053785, L195_g054550, L195_g056062, L195_g057251, L195_g057483, L195_g027843, L195_g028147, L195_g028669, L195_g029039, L195_g031161, L195_g031645, L195_g031759, L195_g032224, L195_g033248, L195_g034584, L195_g035099, L195_g035420, L195_g036177, L195_g036302, L195_g036958, L195_g039169, L195_g039553, L195_g039843, L195_g040047, L195_g041894, L195_g043187, L195_g045321, L195_g046828, L195_g046839, L195_g016779, L195_g018647, L195_g020241, L195_g020523, L195_g020594, L195_g020685, L195_g021025, L195_g022561, L195_g023416, L195_g025774, L195_g025942, L195_g001867, L195_g001868, L195_g003896, L195_g006288, L195_g006824, L195_g007488, L195_g007850, L195_g009580, L195_g009973, L195_g011144, L195_g011142, L195_g012496
Glutathione transferase activity, and Glutathione peroxidase activity: L195_g048226, L195_g048813, L195_g049642, L195_g053785, L195_g054550, L195_g056062, L195_g027843, L195_g028147, L195_g028669, L195_g029039, L195_g031161, L195_g031645, L195_g031759, L195_g032224, L195_g033248, L195_g034584, L195_g035099, L195_g035420, L195_g036302, L195_g036958, L195_g039169, L195_g039553, L195_g039843, L195_g040047, L195_g041894, L195_g043187, L195_g045321, L195_g046828, L195_g046839, L195_g016779, L195_g018647, L195_g020241, L195_g020523, L195_g020685, L195_g021025, L195_g022561, L195_g023416, L195_g025774, L195_g025942, L195_g001867, L195_g001868, L195_g003896, L195_g006288, L195_g006824, L195_g007488, L195_g007850, L195_g009580, L195_g009973, L195_g011144, L195_g011142, L195_g012496
Glutathione transferase activity, and Glutathione peroxidase activity: L195_g048226, L195_g048813, L195_g049642, L195_g054550, L195_g056062, L195_g027843, L195_g028147, L195_g028669, L195_g031161, L195_g031645, L195_g032224, L195_g033248, L195_g034584, L195_g035099, L195_g035420, L195_g036302, L195_g036958, L195_g039169, L195_g039553, L195_g039843, L195_g040047, L195_g041894, L195_g043187, L195_g045321, L195_g046828, L195_g046839, L195_g018647, L195_g020523, L195_g020685, L195_g021025, L195_g022561, L195_g023416, L195_g025774, L195_g025942, L195_g001867, L195_g001868, L195_g003896, L195_g006288, L195_g006824, L195_g007488, L195_g007850, L195_g009580, L195_g009973, L195_g011144, L195_g011142, L195_g012496
Glutathione transferase family, and Glutathione peroxidase activity: L195_g048226, L195_g048813, L195_g049642, L195_g054550, L195_g056062, L195_g027843, L195_g028147, L195_g028669, L195_g031161, L195_g031645, L195_g032224, L195_g033248, L195_g034584, L195_g035099, L195_g035420, L195_g036302, L195_g036958, L195_g039553, L195_g039843, L195_g040047, L195_g041894, L195_g045321, L195_g046828, L195_g046839, L195_g018647, L195_g020523, L195_g020685, L195_g021025, L195_g023416, L195_g025774, L195_g025942, L195_g003896, L195_g006288, L195_g006824, L195_g007488, L195_g007850, L195_g009580, L195_g009973, L195_g011144, L195_g011142, L195_g012496
Mixed, incl. Protein glutathionylation, and Glutathione peroxidase activity: L195_g048226, L195_g048813, L195_g049642, L195_g056062, L195_g027843, L195_g028147, L195_g028669, L195_g031161, L195_g031645, L195_g032224, L195_g033248, L195_g034584, L195_g035099, L195_g035420, L195_g036302, L195_g036958, L195_g039553, L195_g041894, L195_g045321, L195_g046828, L195_g046839, L195_g018647, L195_g020685, L195_g021025, L195_g023416, L195_g025774, L195_g025942, L195_g003896, L195_g006288, L195_g007488, L195_g007850, L195_g009580, L195_g009973, L195_g011144, L195_g012496
Mixed, incl. Glutathione peroxidase activity, and Protein glutathionylation: L195_g048226, L195_g049642, L195_g027843, L195_g028147, L195_g028669, L195_g031161, L195_g031645, L195_g032224, L195_g033248, L195_g034584, L195_g035099, L195_g035420, L195_g036302, L195_g036958, L195_g041894, L195_g045321, L195_g046828, L195_g046839, L195_g018647, L195_g020685, L195_g021025, L195_g025774, L195_g025942, L195_g003896, L195_g006288, L195_g007850, L195_g009580, L195_g009973, L195_g012496
Mixed, incl. Glutathione peroxidase activity, and Glutathione binding: L195_g049642, L195_g027843, L195_g028147, L195_g028669, L195_g031161, L195_g031645, L195_g032224, L195_g033248, L195_g034584, L195_g035099, L195_g035420, L195_g041894, L195_g045321, L195_g046828, L195_g018647, L195_g020685, L195_g025774, L195_g025942, L195_g003896, L195_g006288, L195_g007850, L195_g009580, L195_g009973, L195_g012496
Mixed, incl. Glutathione peroxidase, and Glutathione binding: L195_g049642, L195_g027843, L195_g028147, L195_g028669, L195_g031645, L195_g034584, L195_g035099, L195_g041894, L195_g045321, L195_g046828, L195_g018647, L195_g020685, L195_g025774, L195_g006288, L195_g007850, L195_g009973, L195_g012496
Mixed, incl. Glutathione peroxidase, and Glutathione reductase/thioredoxin reductase-like: L195_g049642, L195_g027843, L195_g028669, L195_g031645, L195_g035099, L195_g045321, L195_g046828, L195_g020685, L195_g025774, L195_g007850, L195_g009973
Glutathione peroxidase, and Peroxiredoxin, AhpC-type: L195_g049642, L195_g028669, L195_g031645, L195_g046828, L195_g020685, L195_g025774
Protein glutathionylation, and Glutathione synthase: L195_g031161, L195_g033248, L195_g035420, L195_g025942, L195_g003896
